Alternate Carbon Metabolism in Chitinophaga terrae Kim and Jung 2007 DSM 23920
Subsystem of EMBL GEMs Chitinophaga terrae Kim and Jung 2007 DSM 23920, a genome-scale metabolic model of Chitinophaga terrae Kim and Jung 2007 DSM 23920. It holds 106 reactions and 94 genes.
The model file names no subsystems; reactions are grouped by the subsystem or pathway that their identifiers have in BiGG, VMH, KEGG or MetaCyc, so a group may be only a fragment of its pathway.

1. 2-dehydro-D-gluconate reductase (NADH)
   H+ + NADH + 2-Dehydro-D-gluconate → D-Gluconate + NAD+  (cytosol)
   Genes: WP_089758134.1

2. 5-dehydro-D-gluconate reductase, EC 1.1.1.69
   5-Dehydro-D-gluconate + H+ + NADPH ⇌ D-Gluconate + NADP+  (cytosol)
   Genes: WP_089757415.1

3. Gluconokinase, EC 2.7.1.12
   ATP + D-Gluconate → 6-Phospho-D-gluconate + ADP + H+  (cytosol)
   Genes: WP_089763356.1

4. 2-dehydro-D-gluconate reductase (NADPH), EC 1.1.1.215
   H+ + NADPH + 2-Dehydro-D-gluconate → D-Gluconate + NADP+  (cytosol)
   Genes: WP_089758134.1

5. 2hh24dd hydratase
   H2O + 2-Hydroxyhepta-2-4-dienedioate → 2,4-Dihydroxyhept-2-enedioate  (cytosol)
   Genes: WP_089765421.1

6. 2,4-dihydroxyhept-2-ene-1,7-dioic acid aldolase, EC 4.1.2.52
   2,4-Dihydroxyhept-2-enedioate → Pyruvate + Succinic semialdehyde  (cytosol)

7. Arabinose-5-phosphate isomerase, EC 5.3.1.13
   D-Ribulose 5-phosphate ⇌ D-Arabinose 5-phosphate  (cytosol)
   Genes: WP_089763387.1

8. N-acetylmuramate 6-phosphate hydrolase, EC 4.2.1.126
   N-acetylmuramate 6-phosphate + H2O → N-Acetyl-D-glucosamine 6-phosphate + D-Lactate  (cytosol)
   Genes: WP_089761889.1

9. N-acetylglucosamine-6-phosphate deacetylase, EC 3.5.1.25
   N-Acetyl-D-glucosamine 6-phosphate + H2O → Acetate + D-Glucosamine 6-phosphate  (cytosol)
   Genes: WP_089758330.1 or WP_089763151.1

10. Glucosamine-6-phosphate deaminase, EC 3.5.99.6
   D-Glucosamine 6-phosphate + H2O → D-Fructose 6-phosphate + Ammonium  (cytosol)
   Genes: WP_089760101.1 or WP_089763160.1 or WP_089763197.1

11. Mannose-6-phosphate isomerase, EC 5.3.1.8
   D-Mannose 6-phosphate ⇌ D-Fructose 6-phosphate  (cytosol)
   Genes: WP_089760462.1 or WP_089761279.1 or WP_089761515.1 or WP_089763716.1

12. N-Acetylneuraminate lyase, EC 4.1.3.3
   N-Acetylneuraminate → N-Acetyl-D-mannosamine + Pyruvate  (cytosol)
   Genes: WP_089762607.1

13. Alcohol dehydrogenase (methanol), EC 1.1.1.244
   Methanol + NAD+ ⇌ Formaldehyde + H+ + NADH  (cytosol)
   Genes: WP_089763338.1

14. Alcohol dehydrogenase (glycerol), EC 1.1.1.72
   D-Glyceraldehyde + H+ + NADH ⇌ Glycerol + NAD+  (cytosol)
   Genes: WP_089764920.1

15. Glycerol kinase, EC 2.7.1.30
   ATP + Glycerol → ADP + Glycerol 3-phosphate + H+  (cytosol)
   Genes: WP_089761556.1

16. Glycerol-3-phosphate dehydrogenase (NADP), EC 1.1.1.94
   Glycerol 3-phosphate + NADP+ ⇌ Dihydroxyacetone phosphate + H+ + NADPH  (cytosol)
   Genes: WP_089758232.1

17. Alkaline phosphatase, EC 3.1.3.2
   Dihydroxyacetone phosphate + H2O → Dihydroxyacetone + Phosphate  (cytosol)
   Genes: WP_089760838.1

18. Rhamnulose-1-phosphate aldolase, EC 4.1.2.19
   L-Rhamnulose 1-phosphate ⇌ Dihydroxyacetone phosphate + L-Lactaldehyde  (cytosol)
   Genes: WP_089761134.1

19. Tagatose-bisphosphate aldolase, EC 4.1.2.40
   D-Tagatose 1,6-biphosphate ⇌ Dihydroxyacetone phosphate + Glyceraldehyde 3-phosphate  (cytosol)

20. Lactaldehyde dehydrogenase, EC 1.2.1.22
   H2O + L-Lactaldehyde + NAD+ → 2 H+ + L-Lactate + NADH  (cytosol)

21. Lacaldehyde reductase (S-propane-1,2-diol forming), EC 1.1.1.77
   H+ + L-Lactaldehyde + NADH ⇌ (S)-Propane-1,2-diol + NAD+  (cytosol)
   Genes: WP_089763338.1 or WP_089764054.1 or WP_089764920.1

22. Alcohol dehydrogenase (butanol), EC 1.1.1, 1.1.1.-
   NAD+ + Butanol ⇌ Butanal + H+ + NADH  (cytosol)
   Genes: WP_089763338.1 or WP_089764920.1

23. Allantoate amidohydrolase, EC 3.5.3.9
   Allantoate + 2 H+ + 2 H2O → CO2 + 2 Ammonium + (-)-Ureidoglycolate  (cytosol)

24. Altronate hydrolase, EC 4.2.1.7
   D-Altronate → 2-Dehydro-3-deoxy-D-gluconate + H2O  (cytosol)
   Genes: WP_089762876.1

25. 2-dehydro-3-deoxygluconokinase, EC 2.7.1.45
   2-Dehydro-3-deoxy-D-gluconate + ATP → 2-Dehydro-3-deoxy-D-gluconate 6-phosphate + ADP + H+  (cytosol)
   Genes: WP_089762873.1

26. L-fucose isomerase, EC 5.3.1.3
   D Arabinose ⇌ D-Ribulose  (cytosol)
   Genes: WP_089762000.1

27. L-arabinose isomerase, EC 5.3.1.4
   L-Arabinose ⇌ L-Ribulose  (cytosol)
   Genes: WP_089759260.1

28. L-ribulokinase (L-ribulose), EC 2.7.1.16
   ATP + L-Ribulose → ADP + H+ + L-Ribulose 5-phosphate  (cytosol)
   Genes: WP_089759258.1

29. L-ribulose-phosphate 4-epimerase, EC 5.1.3.4
   L-Ribulose 5-phosphate ⇌ D-Xylulose 5-phosphate  (cytosol)
   Genes: WP_089759414.1

30. 3,5-cyclic-nucleotide phosphodiesterase
   H2O + Cyclic diguanosine monophosphate → H+ + 5-Phosphoguanylyl(3->5)guanosine  (cytosol)
   Genes: WP_089758900.1 or WP_089762633.1 or WP_089763694.1 or WP_089764691.1 or WP_089765815.1

31. Beta-fructofuranosidase, EC 3.2.1.26
   H2O + Sucrose 6-phosphate → D-Fructose + D-Glucose 6-phosphate  (cytosol)
   Genes: WP_089758508.1

32. Hexokinase (D-fructose:ATP), EC 2.7.1.4
   ATP + D-Fructose → ADP + D-Fructose 6-phosphate + H+  (cytosol)
   Genes: WP_089757986.1 or WP_089760550.1

33. Xylose isomerase, EC 5.3.1.5
   D-Glucose ⇌ D-Fructose  (cytosol)
   Genes: WP_089761953.1

34. Phosphoglucomutase, EC 5.4.2.5
   D-Glucose 1-phosphate ⇌ D-Glucose 6-phosphate  (cytosol)
   Genes: WP_089759422.1 or WP_089763987.1

35. D-galactose 1-phosphatase, EC 3.1.3.94
   Alpha-D-Galactose 1-phosphate + H2O → D-Galactose + Phosphate  (periplasm)
   Genes: WP_089760466.1

36. Galactarate dehydratase, EC 4.2.1.42
   D-Galactarate → 5-Dehydro-4-deoxy-D-glucarate + H2O  (cytosol)
   Genes: WP_089762876.1

37. 5-dehydro-4-deoxyglucarate aldolase, EC 4.1.2.20
   5-Dehydro-4-deoxy-D-glucarate → 2-Hydroxy-3-oxopropanoate + Pyruvate  (cytosol)

38. Hydroxypyruvate isomerase, EC 5.3.1.22
   Hydroxypyruvate ⇌ 2-Hydroxy-3-oxopropanoate  (cytosol)
   Genes: WP_089763346.1

39. L-galactonate oxidoreductase, EC 1.1.1.
   L-Galactonate + NAD+ → H+ + NADH + D-Tagaturonate  (cytosol)
   Genes: WP_089759274.1

40. Glucuronate isomerase (D-galacturonate), EC 5.3.1.12
   D-Galacturonate ⇌ D-Tagaturonate  (cytosol)
   Genes: WP_089762872.1

41. Tagaturonate reductase, EC 1.1.1.58
   D-Altronate + NAD+ ⇌ H+ + NADH + D-Tagaturonate  (cytosol)
   Genes: WP_089762871.1

42. A-galactosidase (melibiose), EC 3.2.1.22
   H2O + Melibiose → D-Galactose + D-Glucose  (cytosol)
   Genes: WP_089759483.1 or WP_089763302.1 or WP_089765426.1

43. Galactokinase, EC 2.7.1.6
   ATP + D-Galactose ⇌ ADP + Alpha-D-Galactose 1-phosphate + H+  (cytosol)
   Genes: WP_089763191.1

44. UDPglucose--hexose-1-phosphate uridylyltransferase, EC 2.7.7.12
   Alpha-D-Galactose 1-phosphate + UDPglucose ⇌ D-Glucose 1-phosphate + UDPgalactose  (cytosol)
   Genes: WP_089766191.1

45. UDPglucose 4-epimerase, EC 5.1.3.2
   UDPglucose ⇌ UDPgalactose  (cytosol)
   Genes: WP_089758147.1 or WP_089758440.1 or WP_089760855.1 or WP_089761179.1 or WP_089762544.1 or WP_089764835.1

46. Glucuronate isomerase (D-glucuronate), EC 5.3.1.12
   D-Glucuronate ⇌ D-Fructuronate  (cytosol)
   Genes: WP_089762872.1

47. Mannonate oxidoreductase, EC 1.1.1.57
   D-Mannonate + NAD+ ⇌ D-Fructuronate + H+ + NADH  (cytosol)

48. Hydroxypyruvate reductase (NADH), EC 1.1.1.81
   H+ + Hydroxypyruvate + NADH → (R)-Glycerate + NAD+  (cytosol)
   Genes: WP_089758134.1 or WP_089758720.1 or WP_089760264.1 or WP_089762483.1

49. Hydroxypyruvate reductase (NADPH), EC 1.1.1.81
   H+ + Hydroxypyruvate + NADPH → (R)-Glycerate + NADP+  (cytosol)
   Genes: WP_089758134.1

50. Ketoinositol reductase
   Myo-Inositol + NADP+ ⇌ H+ + NADPH + 2-Inosose  (cytosol)
   Genes: WP_089758394.1 or WP_089761153.1

51. B-galactosidase, EC 3.2.1.23
   H2O + Lactose → D-Galactose + D-Glucose  (cytosol)
   Genes: WP_089763636.1 or WP_089764884.1

52. B-galactosidase, EC 3.2.1.23
   H2O + Lactose → D-Galactose + D-Glucose  (periplasm)
   Genes: WP_089763636.1

53. Lyxose isomerase, EC 5.3.1.-
   L-Lyxose → L-Xylulose  (cytosol)

54. L-xylulokinase, EC 2.7.1.53
   ATP + L-Xylulose → ADP + H+ + L-Xylulose 5-phosphate  (cytosol)
   Genes: WP_089759258.1

55. L-xylulose 5-phosphate 3-epimerase, EC 5.1.3.22
   L-Xylulose 5-phosphate → L-Ribulose 5-phosphate  (cytosol)
   Genes: WP_089759414.1

56. 2-methylcitrate dehydratase, EC 4.2.1.79
   2-Methylcitrate → Cis-2-Methylaconitate + H2O  (cytosol)
   Genes: WP_089764995.1

57. 2-methylisocitrate dehydratase, EC 4.2.1.99
   Cis-2-Methylaconitate + H2O ⇌ Methylisocitrate  (cytosol)
   Genes: WP_089758022.1

58. D-mannonate hydrolyase, EC 4.2.1.8
   D-Mannonate → 2-Dehydro-3-deoxy-D-gluconate + H2O  (cytosol)
   Genes: WP_089764317.1

59. Phenylacetate-CoA ligase, EC 6.2.1.30
   ATP + CoA + Phenylacetic acid → AMP + Phenylacetyl-CoA + Diphosphate  (cytosol)

60. Ring 1,2-phenylacetyl-CoA epoxidase (NADPH)
   H+ + NADPH + O2 + Phenylacetyl-CoA → H2O + NADP+ + Ring 1,2-epoxyphenylacetyl-CoA  (cytosol)

61. Ring 1,2-epoxyphenylacetyl-CoA isomerase (oxepin-CoA forming)
   Ring 1,2-epoxyphenylacetyl-CoA ⇌ 2-oxepin-2(3H)-ylideneacetyl-CoA  (cytosol)
   Genes: WP_089765180.1

62. Oxepin-CoA hydrolase/ 3-oxo-5,6-dehydrosuberyl-CoA semialdehyde dehydrogenase (NADP+)
   2-oxepin-2(3H)-ylideneacetyl-CoA + 2 H2O + NADP+ → 3-oxo-5,6-dehydrosuberyl-CoA + 2 H+ + NADPH  (cytosol)

63. 3-oxo-5,6-dehydrosuberyl-CoA thiolase, EC 2.3.1.223
   3-oxo-5,6-dehydrosuberyl-CoA + CoA → 2,3-dehydroadipyl-CoA + Acetyl-CoA  (cytosol)
   Genes: WP_089758659.1 and WP_089765180.1

64. 2,3-dehydroadipyl-CoA hydratase, EC 4.2.1.17
   2,3-dehydroadipyl-CoA + H2O ⇌ (3S)-3-Hydroxyadipyl-CoA  (cytosol)
   Genes: WP_089758159.1

65. 3-hydroxyadipyl-CoA dehydrogenase (NAD+), EC 1.1.1.35
   (3S)-3-Hydroxyadipyl-CoA + NAD+ ⇌ H+ + NADH + 3-Oxoadipyl-CoA  (cytosol)
   Genes: WP_089764655.1

66. Phosphofructokinase, EC 2.7.1.56
   ATP + D-Tagatose 6-phosphate → ADP + H+ + D-Tagatose 1,6-biphosphate  (cytosol)
   Genes: WP_089761310.1 or WP_089766109.1

67. Phosphoglycolate phosphatase, EC 3.1.3.18
   2-Phosphoglycolate + H2O → Glycolate + Phosphate  (cytosol)
   Genes: WP_089763254.1

68. Phosphomannomutase, EC 5.4.2.8
   D-Mannose 1-phosphate ⇌ D-Mannose 6-phosphate  (cytosol)
   Genes: WP_089758457.1 or WP_089759397.1 or WP_089760371.1

69. Mannose 6-phosphate phosphatase
   H2O + D-Mannose 6-phosphate → D-Mannose + Phosphate  (cytosol)
   Genes: WP_089761345.1

70. Hexokinase (D-mannose:ATP), EC 2.7.1.7
   ATP + D-Mannose → ADP + H+ + D-Mannose 6-phosphate  (cytosol)
   Genes: WP_089760550.1

71. Pyruvate synthase
   2-Oxobutanoate + CoA + Ferredoxin (oxidized form 4:2) ⇌ CO2 + H+ + Propanoyl-CoA + Ferredoxin (reduced form 4:2)  (cytosol)

72. 3-methyl-2-oxopentanoate dehydrogenase (ferredoxin)
   (S)-3-Methyl-2-oxopentanoate + CoA + Ferredoxin (oxidized form 4:2) ⇌ CO2 + H+ + 2-Methylbutanoyl-CoA + Ferredoxin (reduced form 4:2)  (cytosol)

73. Propanoyl-CoA: succinate CoA-transferase, EC 2.8.3.1
   Propanoyl-CoA + Succinate → Propionate (n-C3:0) + Succinyl-CoA  (cytosol)

74. Acetate-CoA ligase (ADP-forming), EC 6.2.1.13
   ATP + CoA + Propionate (n-C3:0) → ADP + Phosphate + Propanoyl-CoA  (cytosol)
   Genes: WP_089765224.1

75. Methylmalonyl-CoA mutase
   Succinyl-CoA → (S)-Methylmalonyl-CoA  (cytosol)
   Genes: WP_089758413.1

76. Methylmalonyl-CoA decarboxylase, EC 4.1.1.9
   H+ + (S)-Methylmalonyl-CoA → CO2 + Propanoyl-CoA  (cytosol)

77. Methylmalonyl-CoA epimerase, EC 5.1.99.1
   (R)-Methylmalonyl-CoA ⇌ (S)-Methylmalonyl-CoA  (cytosol)
   Genes: WP_089762502.1

78. Methylmalonyl-CoA mutase, EC 5.4.99.2
   Succinyl-CoA → (R)-Methylmalonyl-CoA  (cytosol)
   Genes: WP_089758413.1 or (WP_089757675.1 and WP_089762474.1)

79. Phosphopentomutase 2 (deoxyribose), EC 5.4.2.7
   2-Deoxy-D-ribose 1-phosphate ⇌ 2-Deoxy-D-ribose 5-phosphate  (cytosol)

80. Deoxyribose-phosphate aldolase, EC 4.1.2.4
   2-Deoxy-D-ribose 5-phosphate → Acetaldehyde + Glyceraldehyde 3-phosphate  (cytosol)
   Genes: WP_089762573.1

81. Aldehyde dehydrogenase (acetaldehyde, NAD), EC 1.2.1.5
   Acetaldehyde + H2O + NAD+ → Acetate + 2 H+ + NADH  (cytosol)
   Genes: WP_089762153.1 or WP_089764054.1 or WP_089765433.1

82. L-rhamnose isomerase, EC 5.3.1.14
   L-Rhamnose ⇌ L-Rhamnulose  (cytosol)
   Genes: WP_089761136.1

83. Rhamnulokinase, EC 2.7.1.5
   ATP + L-Rhamnulose → ADP + H+ + L-Rhamnulose 1-phosphate  (cytosol)
   Genes: WP_089761134.1

84. Sucrose hydrolyzing enzyme, EC 3.2.1.48
   H2O + Sucrose → D-Fructose + D-Glucose  (cytosol)
   Genes: WP_089758508.1 or WP_089759670.1 or WP_089763615.1

85. Trehalose-6-phosphate hydrolase, EC 3.2.1.93
   H2O + Alpha,alpha'-Trehalose 6-phosphate → D-Glucose 6-phosphate + D-Glucose  (cytosol)
   Genes: WP_089759670.1

86. Uridine hydrolase, EC 3.2.2.3
   H2O + Uridine → D-Ribose + Uracil  (cytosol)
   Genes: WP_089759661.1

87. Xylose isomerase, EC 5.3.1.5
   D-Xylose ⇌ D-Xylulose  (cytosol)
   Genes: WP_089761953.1

88. Xylulokinase, EC 2.7.1.17
   ATP + D-Xylulose → ADP + H+ + D-Xylulose 5-phosphate  (cytosol)
   Genes: WP_089759258.1 or WP_089761955.1

89. Amylomaltase (maltotriose), EC 2.4.1.25
   Maltose + Maltotriose → D-Glucose + Maltotetraose  (cytosol)
   Genes: WP_089757476.1

90. Amylomaltase (maltotetraose), EC 2.4.1.25
   Maltose + Maltotetraose → D-Glucose + Maltopentaose  (cytosol)
   Genes: WP_089757476.1

91. Amylomaltase (maltopentaose), EC 2.4.1.25
   Maltose + Maltopentaose → D-Glucose + Maltohexaose  (cytosol)
   Genes: WP_089757476.1

92. Amylomaltase (maltohexaose), EC 2.4.1.25
   Maltose + Maltohexaose → D-Glucose + Maltoheptaose  (cytosol)
   Genes: WP_089757476.1

93. Maltodextrin glucosidase (maltoheptaose), EC 3.2.1.20
   H2O + Maltoheptaose → D-Glucose + Maltohexaose  (cytosol)
   Genes: WP_089759483.1 or WP_089759670.1

94. Maltodextrin glucosidase (maltohexaose), EC 3.2.1.20
   H2O + Maltohexaose → D-Glucose + Maltopentaose  (cytosol)
   Genes: WP_089759483.1 or WP_089759670.1

95. Maltodextrin glucosidase (maltopentaose), EC 3.2.1.74
   H2O + Maltopentaose → D-Glucose + Maltotetraose  (cytosol)
   Genes: WP_089759483.1 or WP_089759670.1

96. Maltodextrin glucosidase (maltotetraose)
   H2O + Maltotetraose → D-Glucose + Maltotriose  (cytosol)
   Genes: WP_089759483.1 or WP_089759670.1

97. Maltodextrin glucosidase (maltotriose), EC 3.2.1.20
   H2O + Maltotriose → D-Glucose + Maltose  (cytosol)
   Genes: WP_089759483.1 or WP_089759670.1

98. Maltose trehalose isomerase, EC 5.4.99.16
   Trehalose ⇌ Maltose  (cytosol)
   Genes: WP_089760798.1

99. Maltooligosyltrehalose synthase (maltotetraose)
   Maltotetraose → Maltosyltrehalose  (cytosol)
   Genes: WP_089757470.1

100. Maltooligosyltrehalose trehalohydrolase (maltosyltrehalose)
   H2O + Maltosyltrehalose → Maltose + Trehalose  (cytosol)
   Genes: WP_089757473.1

101. Maltooligosyltrehalose synthase (maltopentaose)
   Maltopentaose → Maltotriosyltrehalose  (cytosol)
   Genes: WP_089757470.1

102. Maltooligosyltrehalose trehalohydrolase (maltotriosyltrehalose)
   H2O + Maltotriosyltrehalose → Maltotriose + Trehalose  (cytosol)
   Genes: WP_089757473.1

103. Maltooligosyltrehalose synthase (maltohexaose)
   Maltohexaose → Maltotetraosyltrehalose  (cytosol)
   Genes: WP_089757470.1

104. Maltooligosyltrehalose trehalohydrolase (maltotetraosyltrehalose)
   H2O + Maltotetraosyltrehalose → Maltotetraose + Trehalose  (cytosol)
   Genes: WP_089757473.1

105. Maltooligosyltrehalose synthase (maltoheptaose)
   Maltoheptaose → Maltopentaosyltrehalose  (cytosol)
   Genes: WP_089757470.1

106. Maltooligosyltrehalose trehalohydrolase (maltopentaosyltrehalose)
   H2O + Maltopentaosyltrehalose → Maltopentaose + Trehalose  (cytosol)
   Genes: WP_089757473.1